Organism: Danio rerio

Receptors in cell-cell communication lists:
- ITGA3_ITGB1: listed by CellChatDB; THBS signalling; ecm-receptor; KEGG: mmu04512
- cd36: listed by CellChatDB; THBS signalling; ecm-receptor; KEGG: mmu04512
- itgav+itgb3a: listed by CellChatDB; THBS signalling; ecm-receptor; KEGG: mmu04512
- itgav+itgb3b: listed by CellChatDB; THBS signalling; ecm-receptor; KEGG: mmu04512
- sdc4: listed by CellChatDB; THBS signalling; ecm-receptor; KEGG: mmu04512

Ligand: thbs2a